(R)-pantothenate biosynthesis in Indibacter alkaliphilus LW1

Class: Cofactor biosynthesis. Proteins placed by automatic annotation (unreviewed entries).

Sub-pathway: (R)-pantoate from 3-methyl-2-oxobutanoate
Step 1 of 2: 3-methyl-2-oxobutanoate hydroxymethyltransferase (EC 2.1.2.11). Genes: panB (A33Q_4423, S2D5I3)
  (6R)-5,10-methylene-5,6,7,8-tetrahydrofolate + 3-methyl-2-oxobutanoate + H2O = 2-dehydropantoate + (6S)-5,6,7,8-tetrahydrofolate [RHEA:11824]

Sub-pathway: beta-alanine from L-aspartate
Step 1 of 1: aspartate 1-decarboxylase (EC 4.1.1.11). Genes: panD (A33Q_4314, S2DJQ5)
  L-aspartate + H(+) = beta-alanine + CO2 [RHEA:19497]

Sub-pathway: (R)-pantothenate from (R)-pantoate and beta-alanine
Step 1 of 1: pantoate--beta-alanine ligase (AMP-forming) (EC 6.3.2.1). Genes: panC (A33Q_4313, S2D577)
  (R)-pantoate + beta-alanine + ATP = (R)-pantothenate + AMP + diphosphate + H(+) [RHEA:10912]
